Pathway: Lysine degradation - Halothermothrix orenii
KEGG pathway hor00310
Organism: Halothermothrix orenii (Prokaryotes > Bacteria > Clostridia > Halothermothrix)
Derived from the reference map by orthology, which does not show that the pathway is active here.
Class: Metabolism > Amino acid metabolism

Reactions:
5-Aminopentanoate <=> 5-Oxopentanoate. 5-Aminopentanoate + 2-Oxoglutarate <=> 5-Oxopentanoate + L-Glutamate (R02274, EC 2.6.1.48). Catalysed by 4-aminobutyrate aminotransferase / (S)-3-amino-2-methylpropionate transaminase / 5-aminovalerate transaminase: Hore_14780.
Enzyme N6-(dihydrolipoyl)lysine => Enzyme N6-(lipoyl)lysine. Enzyme N6-(dihydrolipoyl)lysine + NAD+ <=> Enzyme N6-(lipoyl)lysine + NADH + H+ (R07618, EC 1.8.1.4). Catalysed by dihydrolipoyl dehydrogenase: Hore_21030.
Cadaverine => 5-Aminopentanal. Cadaverine + 2-Oxoglutarate <=> 5-Aminopentanal + L-Glutamate (R12214, EC 2.6.1.82). Catalysed by putrescine aminotransferase: Hore_17220.
(2R,5S)-2,5-Diaminohexanoate <=> 2-Amino-5-oxohexanoate. (2R,5S)-2,5-Diaminohexanoate + H2O + NAD+ <=> 2-Amino-5-oxohexanoate + Ammonia + NADH + H+ (R04687, EC 1.4.1.12). Catalysed by 2,4-diaminopentanoate dehydrogenase: Hore_21120.
(2R,5S)-2,5-Diaminohexanoate <=> 2-Amino-5-oxohexanoate. (2R,5S)-2,5-Diaminohexanoate + H2O + NADP+ <=> 2-Amino-5-oxohexanoate + Ammonia + NADPH + H+ (R04688, EC 1.4.1.12). Catalysed by 2,4-diaminopentanoate dehydrogenase: Hore_21120.
